Tetrahydrofolylpolyglutamate biosynthesis in Dinothrombium tinctorium

Class: Cofactor biosynthesis. Proteins placed by automatic annotation (unreviewed entries).

Member: tetrahydrofolate synthase (EC 6.3.2.17). Genes: B4U79_08323 (A0A3S3P9G4), B4U79_07404 (A0A443RDU2)
  (6S)-5,6,7,8-tetrahydrofolyl-(gamma-L-Glu)(n) + L-glutamate + ATP = (6S)-5,6,7,8-tetrahydrofolyl-(gamma-L-Glu)(n+1) + ADP + phosphate + H(+) [RHEA:10580]
